698961.3 (emmamglass/Gardnerella_Pangenome): Glycerophospholipid metabolism
Organism: Gardnerella bretellae
6 reactions and 5 genes.
The model file names no subsystems; reactions are grouped by the subsystem or pathway that their identifiers have in BiGG, VMH, KEGG or MetaCyc, so a group may be only a fragment of its pathway.
The model names genes by KEGG entries, such as gva:HMPREF0424_1234. These are probably homologs, not this organism's own genes.

1. 1.1.1.8-RXN, EC 1.1.1.94
   Glycerol-3-phosphate + NAD <-> Glycerone-phosphate + NADH + H+  (cytosol)
   Genes: gva:HMPREF0424_1234

2. Glycerol-3-Phosphate Dehydrogenase (Nad(P)+)-(Nadp), EC 1.1.1.94
   NADP + Glycerol-3-phosphate <-> NADPH + H+ + Glycerone-phosphate  (cytosol)
   Genes: gva:HMPREF0424_1234

3. CTP:phosphatidate cytidyltransferase, EC 2.7.7.41
   CTP + 1,2-diacyl-sn-glycerol 3-phosphate <-> PPi + CDP-diacylglycerol  (cytosol)
   Genes: gva:HMPREF0424_0805

4. CDPdiacylglycerol:sn-glycerol-3-phosphate 3-phosphatidyltransferase, EC 2.7.8.5
   CDP-diacylglycerol + Glycerol-3-phosphate <-> Phosphatidylglycerophosphate + CMP + H+  (cytosol)
   Genes: gva:HMPREF0424_0840 or gva:HMPREF0424_1023

5. Cdp-Diacylglycerol:Phosphatidylglycerol 3-Phosphatidyltransferase, EC 2.7.8.-
   CDP-diacylglycerol + Phosphatidylglycerol <-> Cardiolipin + CMP + H+  (cytosol)
   Genes: gva:HMPREF0424_0802

6. 2,3-bis-(O-phytanyl)-sn-glycerol 1-phosphate:acceptor oxidoreductase, EC 1.3.99.34
   A + (2S)-2,3-bis{[(3R,7R,11R)-3,7,11,15-tetramethylhexadecyl]oxy}propyl phosphate <-> 2,3-Bis-O-(geranylgeranyl)glycerol 1-phosphate + AH2  (cytosol)

Genes: gva:HMPREF0424_1234, gva:HMPREF0424_0840, gva:HMPREF0424_1023, gva:HMPREF0424_0805, gva:HMPREF0424_0802